Reactions with no subsystem in Anaerobium acetethylicum GluBS11
Subsystem of EMBL GEMs Anaerobium acetethylicum GluBS11, a genome-scale metabolic model of Anaerobium acetethylicum GluBS11. It holds 20 reactions and 15 genes.

- Nicotinamide adenine dinucleotide + 1-Propanol <=> H+ + Nicotinamide adenine dinucleotide - reduced + Propanal in the cytosol. Alcohol dehydrogenase (propanol) (EC 1.1.1.202), encoded by WP_091235558.1.
- Nicotinamide adenine dinucleotide phosphate + Butanol => Butanal + H+ + Nicotinamide adenine dinucleotide phosphate - reduced in the cytosol. Alcohol dehydrogenase (butanol) NADP depnedent (EC 1.1.1, 1.1.1.-, 1.1.1.1), encoded by WP_091228467.1.
- Arsenate + Reduced thioredoxin => Arsenite + H2O + Oxidized thioredoxin in the cytosol. Arsenate reductase (thioredoxin) (EC 1.20.4.4), no gene assigned.
- L-Homocysteine + L-Serine => H2O + L Cystathionine in the cytosol. Cystathionine b synthase, no gene assigned.
- H2O + L Cystathionine => 2-Oxobutanoate + L-Cysteine + Ammonium in the cytosol. Cystathionine g lyase, encoded by WP_091236753.1.
- L-Cysteine + H+ + Nicotinamide adenine dinucleotide phosphate - reduced => L-Alanine + Hydrogen sulfide + Nicotinamide adenine dinucleotide phosphate in the cytosol. Cysteine lyase (nadph), encoded by WP_091234196.1.
- 0.000215957 10-Formyltetrahydrofolate + 0.497466 L-Alanine + 0.000215957 S-Adenosyl-L-methionine + 0.286451 L-Arginine + 0.233442 L-Asparagine + 0.233442 L-Aspartate + 52.4155 ATP + 0.00504062 Calcium + 0.00504062 Chloride + 0.000557809 Coenzyme A + 9.68419e-05 Co2+ + 0.129292 CTP + 0.000686609 Cu2+ + 0.0886878 L-Cysteine + 0.0253397 DATP + 0.0261638 DCTP + 0.0261638 DGTP + 0.0253397 DTTP + 0.000215957 Flavin adenine dinucleotide oxidized + 0.00650293 Fe2+ + 0.00756142 Fe3+ + 0.254849 L-Glutamine + 0.254849 L-Glutamate + 0.59329 Glycine + 0.208303 GTP + 47.0666 H2O + 0.0917461 L-Histidine + 0.281354 L-Isoleucine + 0.189029 Potassium + 0.436303 L-Leucine + 0.332324 L-Lysine + 0.148832 L-Methionine + 0.00840103 Magnesium + 0.000215957 5,10-Methylenetetrahydrofolate + 0.000669178 Mn2+ + 9.68419e-05 Menaquinol 8 + 0.00177318 Nicotinamide adenine dinucleotide + 0.000432883 Nicotinamide adenine dinucleotide phosphate + 0.179414 L-Phenylalanine + 0.214074 L-Proline + 0.000215957 Pyridoxal 5'-phosphate + 0.000215957 Riboflavin + 0.208977 L-Serine + 0.004201 Sulfate + 0.000215957 5,6,7,8-Tetrahydrofolate + 0.000215957 Thiamine diphosphate + 0.245675 L-Threonine + 0.0550478 L-Tryptophan + 0.133541 L-Tyrosine + 0.0968419 Undecaprenyl-diphospho-N-acetylmuramoyl-(N-acetylglucosamine)-L-ala-D-glu-meso-2,6-diaminopimeloyl-D-ala-D-ala + 0.139553 UTP + 0.409798 L-Valine + 0.000330231 Zinc => 52.2462 ADP + 52.2462 H+ + 52.242 Phosphate + 0.749462 Diphosphate in the cytosol. Biomass reaction, no gene assigned.
- 2 Reduced glutathione + S-Sulfo-L-cysteine <=> L-Cysteine + Oxidized glutathione + H+ + Sulfite in the cytosol. SCYSSL, no gene assigned.
- (S)-3-Hydroxydodecanoyl-CoA <=> H2O + Trans Dodec 2 enoyl CoA in the cytosol. 3 hydroxyacyl CoA dehydratase  3 hydroxydodecanoyl CoA, no gene assigned.
- Oxidized glutathione + 2 H2O <=> 2 Reduced glutathione + Hydrogen peroxide in the extracellular space. Glutathione peroxidase, encoded by WP_091233983.1.
- Acetoacetyl-CoA + H+ + Nicotinamide adenine dinucleotide - reduced <=> Nicotinamide adenine dinucleotide + S 3 Hydroxybutyryl CoA in the cytosol. 3 hydroxyacyl CoA dehydrogenase  acetoacetyl CoA, encoded by WP_091236809.1.
- S 3 Hydroxybutyryl CoA <=> Crotonoyl-CoA + H2O in the cytosol. 3 hydroxyacyl CoA dehydratase  3 hydroxybutanoyl CoA, no gene assigned.
- 5-Formamido-1-(5-phospho-D-ribosyl)imidazole-4-carboxamide => H2O + IMP in the cytosol. IMP cyclohydrolase (EC 3.5.4.10), encoded by WP_091231760.1.
- (S)-2-Acetolactate + H+ + Nicotinamide adenine dinucleotide phosphate - reduced => (R)-2,3-Dihydroxy-3-methylbutanoate + Nicotinamide adenine dinucleotide phosphate in the cytosol. Acetohydroxy acid isomeroreductase (EC 1.1.1.86), encoded by WP_091229155.1.
- 3-Phospho-D-glycerate <=> D-Glycerate 2-phosphate in the cytosol. Phosphoglycerate mutase (EC 5.4.2.12), encoded by WP_091229263.1.
- 2 S-Adenosyl-L-methionine + Coproporphyrinogen III + 2 Nicotinamide adenine dinucleotide phosphate - reduced + 2 Ferredoxin (oxidized form 4:2) => 2 CO2 + 2 5'-Deoxyadenosine + 2 H+ + 2 L-Methionine + 2 Nicotinamide adenine dinucleotide phosphate + Protoporphyrinogen IX + 2 Ferredoxin (reduced form 4:2) in the cytosol. Oxygen Independent coproporphyrinogen-III oxidase, encoded by WP_091232988.1.
- H+ + Nicotinamide adenine dinucleotide - reduced + 2 Nicotinamide adenine dinucleotide phosphate + Ferredoxin (reduced form 4:2) => Nicotinamide adenine dinucleotide + 2 Nicotinamide adenine dinucleotide phosphate - reduced + Ferredoxin (oxidized form 4:2) in the cytosol. Ferredoxin : nadp reductase, encoded by WP_091228740.1.
- Coenzyme A + Pyruvate + Ferredoxin (oxidized form 4:2) <=> Acetyl-CoA + CO2 + H+ + Ferredoxin (reduced form 4:2) in the cytosol. Pyruvate synthase, encoded by WP_091232055.1 or WP_091235092.1.
- LL-2,6-Diaminoheptanedioate + 2-Oxoglutarate => L-Glutamate + H+ + H2O + 2,3,4,5-Tetrahydrodipicolinate in the cytosol. LL-diaminopimelate aminotransferase (EC 2.6.1.83), encoded by WP_091235227.1.
- L-Glutamate + N-Succinyl-2-L-amino-6-oxoheptanedioate => 2-Oxoglutarate + N-Succinyl-LL-2,6-diaminoheptanedioate in the cytosol. Succinyldiaminopimelate transaminase (EC 2.6.1.17), encoded by WP_091232866.1.

Genes: WP_091235558.1, WP_091228467.1, WP_091232988.1, WP_091234196.1, WP_091236753.1, WP_091235227.1, WP_091228740.1, WP_091233983.1, WP_091236809.1, WP_091231760.1, WP_091229155.1, WP_091229263.1, WP_091232055.1, WP_091235092.1, WP_091232866.1